Organism: Rattus norvegicus (translated from human by orthology)

Regulation collected from pathway and interaction resources:
- A6KQR3 acts on [this gene product] [CellTalkDB, Cellinker, EMBRACE, Fantom5, HINT, HPRD, InnateDB, IntAct, Ramilowski2015, STRING, connectomeDB2020, iTALK; PMID 1717583, 18796626, 23086448, 27013439, 10960475, 11971006, 2141838, 8666815]
- Src (Proto-oncogene tyrosine-protein kinase Src) acts on [this gene product] [HPRD, PhosphoPoint, PhosphoSite, SPIKE, iPTMnet; PMID 10657632, 11901164, 16189514]
- A0A9K3Y872 acts on [this gene product] [CellTalkDB, Cellinker, Fantom5, HPRD, InnateDB, Ramilowski2015, connectomeDB2020, iTALK; PMID 1717583, 8666815]
- Q6MG79 acts on [this gene product] [CellTalkDB, Cellinker, Fantom5, HPRD, InnateDB, Ramilowski2015, connectomeDB2020, iTALK; PMID 1717583, 8666815]
- A0A8J8XNH3 acts on [this gene product] [HPRD, HPRD-phos, PhosphoPoint, PhosphoSite, iPTMnet; PMID 11901164]
- A6HQK8 acts on [this gene product] [CellPhoneDB, CellTalkDB, ICELLNET, IntAct, LRdb, connectomeDB2020; PMID 23086448]
- Signalling regulators without a cited paper, each activates [this gene product]: Clec4m, Psen1 [Wang]
- Signalling regulators without a cited paper, each inhibits [this gene product]: Usf2 [Wang]
- Binding partners, no direction known: [this gene product] [HINT, HPRD; PMID 10357804, 20071571, 20941397]; Itgb1 [HPRD, SPIKE; PMID 10741407, 16189514]; Tspan4 [HPRD, SPIKE; PMID 10741407, 16189514]

Target: Cd46l1
Identifier: F1LXT9